EMBL GEMs Promicromonospora sukumoe 327MFSha3 1: Cell Envelope Biosynthesis
Organism: Promicromonospora sukumoe 327MFSha3 1
100 reactions and 45 genes.
The model file names no subsystems; reactions are grouped by the subsystem or pathway that their identifiers have in BiGG, VMH, KEGG or MetaCyc, so a group may be only a fragment of its pathway.

1. 3-oxoacyl-[acyl-carrier-protein] reductase (n-C4:0) (3OAR40), EC 1.1.1.100
   Acetoacetyl-ACP + H+ + NADPH <-> (3R)-3-Hydroxyacyl-[acyl-carrier protein] + NADP+  (cytosol)
   Genes: WP_020013064.1 or WP_020013077.1 or WP_020015024.1 or WP_020015256.1 or WP_020015502.1 or WP_020015736.1 or WP_020015855.1

2. 3-hydroxyacyl-[acyl-carrier-protein] dehydratase (n-C4:0) (3HAD40), EC 4.2.1.58
   (3R)-3-Hydroxyacyl-[acyl-carrier protein] -> But-2-enoyl-[acyl-carrier protein] + H2O  (cytosol)

3. Enoyl-[acyl-carrier-protein] reductase (NADPH) (n-C4:0) (EAR40y), EC 2.3.1.86
   But-2-enoyl-[acyl-carrier protein] + H+ + NADPH -> Butyryl-ACP (n-C4:0ACP) + NADP+  (cytosol)

4. 3-oxoacyl-[acyl-carrier-protein] synthase (n-C6:0) (3OAS60), EC 2.3.1.86
   Butyryl-ACP (n-C4:0ACP) + H+ + Malonyl-[acyl-carrier protein] -> 3-Oxohexanoyl-[acyl-carrier protein] + Acyl carrier protein + CO2  (cytosol)
   Genes: WP_020013636.1 or WP_020014120.1 or WP_020015931.1

5. 3-oxoacyl-[acyl-carrier-protein] reductase (n-C6:0) (3OAR60), EC 2.3.1.86
   3-Oxohexanoyl-[acyl-carrier protein] + H+ + NADPH <-> (R)-3-Hydroxyhexanoyl-[acyl-carrier protein] + NADP+  (cytosol)
   Genes: WP_020013064.1 or WP_020013077.1 or WP_020015024.1 or WP_020015256.1 or WP_020015502.1 or WP_020015736.1 or WP_020015855.1

6. 3-hydroxyacyl-[acyl-carrier-protein] dehydratase (n-C6:0) (3HAD60), EC 4.2.1.59
   (R)-3-Hydroxyhexanoyl-[acyl-carrier protein] -> H2O + Trans-Hex-2-enoyl-[acyl-carrier protein]  (cytosol)

7. Enoyl-[acyl-carrier-protein] reductase (NADH) (n-C6:0) (EAR60x), EC 2.3.1.-
   H+ + NADH + Trans-Hex-2-enoyl-[acyl-carrier protein] -> Hexanoyl-ACP (n-C6:0ACP) + NAD+  (cytosol)

8. 3-oxoacyl-[acyl-carrier-protein] synthase (n-C8:0) (3OAS80), EC 2.3.1.86
   H+ + Hexanoyl-ACP (n-C6:0ACP) + Malonyl-[acyl-carrier protein] -> 3-Oxooctanoyl-[acyl-carrier protein] + Acyl carrier protein + CO2  (cytosol)
   Genes: WP_020013636.1 or WP_020014120.1 or WP_020015931.1

9. 3-oxoacyl-[acyl-carrier-protein] reductase (n-C8:0) (3OAR80), EC 2.3.1.86
   3-Oxooctanoyl-[acyl-carrier protein] + H+ + NADPH <-> (R)-3-Hydroxyoctanoyl-[acyl-carrier protein] + NADP+  (cytosol)
   Genes: WP_020013064.1 or WP_020013077.1 or WP_020015024.1 or WP_020015256.1 or WP_020015502.1 or WP_020015736.1 or WP_020015855.1

10. Acyl-[acyl-carrier-protein] synthetase (n-C14:0) (AACPS1), EC 6.2.1.20
   Acyl carrier protein + ATP + Tetradecanoate (n-C14:0) -> AMP + Myristoyl-ACP (n-C14:0ACP) + Diphosphate  (cytosol)

11. 3-oxoacyl-[acyl-carrier-protein] synthase (n-C16:0) (3OAS160), EC 2.3.1.86
   H+ + Malonyl-[acyl-carrier protein] + Myristoyl-ACP (n-C14:0ACP) -> 3-Oxohexadecanoyl-[acyl-carrier protein] + Acyl carrier protein + CO2  (cytosol)
   Genes: WP_020013636.1 or WP_020014120.1 or WP_020015931.1

12. 3-oxoacyl-[acyl-carrier-protein] reductase (n-C16:0) (3OAR160), EC 2.3.1.86
   3-Oxohexadecanoyl-[acyl-carrier protein] + H+ + NADPH <-> R-3-hydroxypalmitoyl-[acyl-carrier protein] + NADP+  (cytosol)
   Genes: WP_020013064.1 or WP_020013077.1 or WP_020015024.1 or WP_020015256.1 or WP_020015502.1 or WP_020015736.1 or WP_020015855.1

13. 3-hydroxyacyl-[acyl-carrier-protein] dehydratase (n-C16:0) (3HAD160), EC 4.2.1.59
   R-3-hydroxypalmitoyl-[acyl-carrier protein] -> H2O + Trans-Hexadec-2-enoyl-[acyl-carrier protein]  (cytosol)

14. Enoyl-[acyl-carrier-protein] reductase (NADPH) (n-C16:0) (EAR160y), EC 1.3.1.10
   H+ + NADPH + Trans-Hexadec-2-enoyl-[acyl-carrier protein] -> NADP+ + Palmitoyl-ACP (n-C16:0ACP)  (cytosol)

15. 3-oxoacyl-[acyl-carrier-protein] synthase (n-C18:0) (3OAS180), EC 2.3.1.41
   H+ + Malonyl-[acyl-carrier protein] + Palmitoyl-ACP (n-C16:0ACP) -> 3-Oxooctadecanoyl-[acyl-carrier protein] + Acyl carrier protein + CO2  (cytosol)
   Genes: WP_020013636.1 or WP_020014120.1 or WP_020015931.1

16. 3-oxoacyl-[acyl-carrier-protein] reductase (n-C18:0) (3OAR180), EC 1.1.1.100
   3-Oxooctadecanoyl-[acyl-carrier protein] + H+ + NADPH <-> (R)-3-Hydroxyoctadecanoyl-[acyl-carrier protein] + NADP+  (cytosol)
   Genes: WP_020013064.1 or WP_020013077.1 or WP_020015024.1 or WP_020015256.1 or WP_020015502.1 or WP_020015736.1 or WP_020015855.1

17. 3-hydroxyacyl-[acyl-carrier-protein] dehydratase (n-C18:0) (3HAD180), EC 4.2.1.61
   (R)-3-Hydroxyoctadecanoyl-[acyl-carrier protein] -> H2O + Trans-octadec-2-enoyl-[acyl-carrier protein]  (cytosol)

18. Enoyl-[acyl-carrier-protein] reductase (NADH) (n-C18:0) (EAR180x), EC 1.3.1.9
   H+ + NADH + Trans-octadec-2-enoyl-[acyl-carrier protein] -> NAD+ + Octadecanoyl-ACP (n-C18:0ACP)  (cytosol)

19. Acyl-[acyl-carrier-protein] synthetase  (n-C16:0) (AACPS3), EC 6.2.1.20
   Acyl carrier protein + ATP + Hexadecanoate (n-C16:0) -> AMP + Palmitoyl-ACP (n-C16:0ACP) + Diphosphate  (cytosol)

20. Acyl-[acyl-carrier-protein] synthetase  (n-C10:0) (AACPS8), EC 6.2.1.20
   Acyl carrier protein + ATP + Decanoate (n-C10:0) -> AMP + Decanoyl-ACP (n-C10:0ACP) + Diphosphate  (cytosol)

21. 3-oxoacyl-[acyl-carrier-protein] synthase (n-C12:0) (3OAS120), EC 2.3.1.86
   Decanoyl-ACP (n-C10:0ACP) + H+ + Malonyl-[acyl-carrier protein] -> 3-Oxododecanoyl-[acyl-carrier protein] + Acyl carrier protein + CO2  (cytosol)
   Genes: WP_020013636.1 or WP_020014120.1 or WP_020015931.1

22. 3-oxoacyl-[acyl-carrier-protein] reductase (n-C12:0) (3OAR120), EC 2.3.1.86
   3-Oxododecanoyl-[acyl-carrier protein] + H+ + NADPH <-> (R)-3-Hydroxydodecanoyl-[acyl-carrier protein] + NADP+  (cytosol)
   Genes: WP_020013064.1 or WP_020013077.1 or WP_020015024.1 or WP_020015256.1 or WP_020015502.1 or WP_020015736.1 or WP_020015855.1

23. Acyl-[acyl-carrier-protein] synthetase  (n-C8:0) (AACPS9), EC 6.2.1.
   Acyl carrier protein + ATP + Octanoate (n-C8:0) -> AMP + Octanoyl-ACP (n-C8:0ACP) + Diphosphate  (cytosol)

24. 3-oxoacyl-[acyl-carrier-protein] synthase (n-C10:0) (3OAS100), EC 2.3.1.86
   H+ + Malonyl-[acyl-carrier protein] + Octanoyl-ACP (n-C8:0ACP) -> 3-Oxodecanoyl-[acyl-carrier protein] + Acyl carrier protein + CO2  (cytosol)
   Genes: WP_020013636.1 or WP_020014120.1 or WP_020015931.1

25. 3-oxoacyl-[acyl-carrier-protein] reductase (n-C10:0) (3OAR100), EC 2.3.1.86
   3-Oxodecanoyl-[acyl-carrier protein] + H+ + NADPH <-> (R)-3-Hydroxydecanoyl-[acyl-carrier protein] + NADP+  (cytosol)
   Genes: WP_020013064.1 or WP_020013077.1 or WP_020015024.1 or WP_020015256.1 or WP_020015502.1 or WP_020015736.1 or WP_020015855.1

26. 3-hydroxyacyl-[acyl-carrier-protein] dehydratase (n-C10:0) (3HAD100), EC 4.2.1.59
   (R)-3-Hydroxydecanoyl-[acyl-carrier protein] -> H2O + Trans-Dec-2-enoyl-[acyl-carrier protein]  (cytosol)

27. Trans-2-decenoyl-ACP isomerase (T2DECAI)
   Trans-Dec-2-enoyl-[acyl-carrier protein] <-> Cis-dec-3-enoyl-[acyl-carrier protein] (n-C10:1)  (cytosol)

28. 3-oxoacyl-[acyl-carrier-protein] synthase (n-C12:1) (3OAS121), EC 2.3.1.41
   Cis-dec-3-enoyl-[acyl-carrier protein] (n-C10:1) + H+ + Malonyl-[acyl-carrier protein] -> 3-oxo-cis-dodec-5-enoyl-[acyl-carrier protein] + Acyl carrier protein + CO2  (cytosol)
   Genes: WP_020013636.1 or WP_020014120.1 or WP_020015931.1

29. 3-oxoacyl-[acyl-carrier-protein] reductase (n-C12:1) (3OAR121), EC 1.1.1.100
   3-oxo-cis-dodec-5-enoyl-[acyl-carrier protein] + H+ + NADPH -> (R)-3-hydroxy-cis-dodec-5-enoyl-[acyl-carrier protein] + NADP+  (cytosol)
   Genes: WP_020013064.1 or WP_020013077.1 or WP_020015024.1 or WP_020015256.1 or WP_020015502.1 or WP_020015736.1 or WP_020015855.1

30. 3-hydroxyacyl-[acyl-carrier-protein] dehydratase (n-C12:1) (3HAD121), EC 4.2.1.61
   (R)-3-hydroxy-cis-dodec-5-enoyl-[acyl-carrier protein] -> H2O + Trans-3-cis-5-dodecenoyl-[acyl-carrier protein]  (cytosol)

31. Enoyl-[acyl-carrier-protein] reductase (NADPH) (n-C12:1) (EAR121y), EC 1.3.1.10
   H+ + NADPH + Trans-3-cis-5-dodecenoyl-[acyl-carrier protein] -> Cis-dodec-5-enoyl-[acyl-carrier protein] (n-C12:1) + NADP+  (cytosol)

32. 3-oxoacyl-[acyl-carrier-protein] synthase (n-C14:1) (3OAS141), EC 2.3.1.41
   Cis-dodec-5-enoyl-[acyl-carrier protein] (n-C12:1) + H+ + Malonyl-[acyl-carrier protein] -> 3-oxo-cis-myristol-7-eoyl-[acyl-carrier protein] + Acyl carrier protein + CO2  (cytosol)
   Genes: WP_020013636.1 or WP_020014120.1 or WP_020015931.1

33. 3-oxoacyl-[acyl-carrier-protein] reductase (n-C14:1) (3OAR141), EC 1.1.1.100
   3-oxo-cis-myristol-7-eoyl-[acyl-carrier protein] + H+ + NADPH -> (R)-3-hydroxy-cis-myristol-7-eoyl-[acyl-carrier protein] + NADP+  (cytosol)
   Genes: WP_020013064.1 or WP_020013077.1 or WP_020015024.1 or WP_020015256.1 or WP_020015502.1 or WP_020015736.1 or WP_020015855.1

34. 3-hydroxyacyl-[acyl-carrier-protein] dehydratase (n-C14:1) (3HAD141), EC 4.2.1.61
   (R)-3-hydroxy-cis-myristol-7-eoyl-[acyl-carrier protein] -> H2O + Trans-3-cis-7-myristoleoyl-[acyl-carrier protein]  (cytosol)

35. Enoyl-[acyl-carrier-protein] reductase (NADH) (n-C14:1) (EAR141x), EC 1.3.1.9
   H+ + NADH + Trans-3-cis-7-myristoleoyl-[acyl-carrier protein] -> NAD+ + Cis-tetradec-7-enoyl-[acyl-carrier protein] (n-C14:1)  (cytosol)

36. 3-oxoacyl-[acyl-carrier-protein] synthase (n-C16:1) (3OAS161), EC 2.3.1.41
   H+ + Malonyl-[acyl-carrier protein] + Cis-tetradec-7-enoyl-[acyl-carrier protein] (n-C14:1) -> 3-oxo-cis-palm-9-eoyl-[acyl-carrier protein] + Acyl carrier protein + CO2  (cytosol)
   Genes: WP_020013636.1 or WP_020014120.1 or WP_020015931.1

37. 3-oxoacyl-[acyl-carrier-protein] reductase (n-C16:1) (3OAR161), EC 1.1.1.100
   3-oxo-cis-palm-9-eoyl-[acyl-carrier protein] + H+ + NADPH -> (R)-3-hydroxy-cis-palm-9-eoyl-[acyl-carrier protein] + NADP+  (cytosol)
   Genes: WP_020013064.1 or WP_020013077.1 or WP_020015024.1 or WP_020015256.1 or WP_020015502.1 or WP_020015736.1 or WP_020015855.1

38. 3-hydroxyacyl-[acyl-carrier-protein] dehydratase (n-C16:1) (3HAD161), EC 4.2.1.61
   (R)-3-hydroxy-cis-palm-9-eoyl-[acyl-carrier protein] -> H2O + Trans-3-cis-9-palmitoleoyl-[acyl-carrier protein]  (cytosol)

39. Enoyl-[acyl-carrier-protein] reductase (NADH) (n-C16:1) (EAR161x), EC 1.3.1.9
   H+ + NADH + Trans-3-cis-9-palmitoleoyl-[acyl-carrier protein] -> Cis-hexadec-9-enoyl-[acyl-carrier protein] (n-C16:1) + NAD+  (cytosol)

40. 3-oxoacyl-[acyl-carrier-protein] synthase (n-C18:1) (3OAS181), EC 2.3.1.179
   H+ + Cis-hexadec-9-enoyl-[acyl-carrier protein] (n-C16:1) + Malonyl-[acyl-carrier protein] -> 3-oxo-cis-vacc-11-enoyl-[acyl-carrier protein] + Acyl carrier protein + CO2  (cytosol)
   Genes: WP_020013636.1 or WP_020014120.1 or WP_020015931.1

41. 3-oxoacyl-[acyl-carrier-protein] reductase (n-C18:1) (3OAR181), EC 1.1.1.100
   3-oxo-cis-vacc-11-enoyl-[acyl-carrier protein] + H+ + NADPH -> (R)-3-hydroxy-cis-vacc-11-enoyl-[acyl-carrier protein] + NADP+  (cytosol)
   Genes: WP_020013064.1 or WP_020013077.1 or WP_020015024.1 or WP_020015256.1 or WP_020015502.1 or WP_020015736.1 or WP_020015855.1

42. 3-hydroxyacyl-[acyl-carrier-protein] dehydratase (n-C18:1) (3HAD181), EC 4.2.1.61
   (R)-3-hydroxy-cis-vacc-11-enoyl-[acyl-carrier protein] -> H2O + Trans-3-cis-11-vacceoyl-[acyl-carrier protein]  (cytosol)

43. Enoyl-[acyl-carrier-protein] reductase (NADH) (n-C18:1) (EAR181x), EC 1.3.1.9
   H+ + NADH + Trans-3-cis-11-vacceoyl-[acyl-carrier protein] -> NAD+ + Cis-octadec-11-enoyl-[acyl-carrier protein] (n-C18:1)  (cytosol)

44. 3-oxoacyl-[acyl-carrier-protein] synthase (n-C14:0) (3OAS140), EC 2.3.1.86
   Dodecanoyl-ACP (n-C12:0ACP) + H+ + Malonyl-[acyl-carrier protein] -> 3-Oxotetradecanoyl-[acyl-carrier protein] + Acyl carrier protein + CO2  (cytosol)
   Genes: WP_020013636.1 or WP_020014120.1 or WP_020015931.1

45. 3-oxoacyl-[acyl-carrier-protein] reductase (n-C14:0) (3OAR140), EC 2.3.1.86
   3-Oxotetradecanoyl-[acyl-carrier protein] + H+ + NADPH <-> (R)-3-Hydroxytetradecanoyl-[acyl-carrier protein] + NADP+  (cytosol)
   Genes: WP_020013064.1 or WP_020013077.1 or WP_020015024.1 or WP_020015256.1 or WP_020015502.1 or WP_020015736.1 or WP_020015855.1

46. D-alanine-D-alanine ligase (reversible) (ALAALAr), EC 6.3.2.4
   2 D-Alanine + ATP <-> ADP + D-Alanyl-D-alanine + H+ + Phosphate  (cytosol)
   Genes: WP_020017338.1 or WP_051109378.1

47. UDP-N-acetylmuramoyl-L-alanyl-D-glutamyl-meso-2,6-diaminopimeloyl-D-alanyl-D-alanine synthetase (UGMDDS), EC 6.3.2.10
   D-Alanyl-D-alanine + ATP + UDP-N-acetylmuramoyl-L-alanyl-D-gamma-glutamyl-meso-2,6-diaminopimelate -> ADP + H+ + Phosphate + UDP-N-acetylmuramoyl-L-alanyl-D-glutamyl-meso-2,6-diaminopimeloyl-D-alanyl-D-alanine  (cytosol)
   Genes: WP_020016682.1

48. Phospho-N-acetylmuramoyl-pentapeptide-transferase (meso-2,6-diaminopimelate) (PAPPT3), EC 2.7.8.13
   Undecaprenyl phosphate + UDP-N-acetylmuramoyl-L-alanyl-D-glutamyl-meso-2,6-diaminopimeloyl-D-alanyl-D-alanine -> Undecaprenyl-diphospho-N-acetylmuramoyl-L-alanyl-D-glutamyl-meso-2,6-diaminopimeloyl-D-alanyl-D-alanine + UMP  (cytosol)
   Genes: WP_020016681.1

49. UDP-N-acetylglucosamine-N-acetylmuramyl-(pentapeptide)pyrophosphoryl-undecaprenol N-acetylglucosamine transferase (UAGPT3), EC 2.4.1.227
   UDP-N-acetyl-D-glucosamine + Undecaprenyl-diphospho-N-acetylmuramoyl-L-alanyl-D-glutamyl-meso-2,6-diaminopimeloyl-D-alanyl-D-alanine -> H+ + Undecaprenyl-diphospho-N-acetylmuramoyl-(N-acetylglucosamine)-L-ala-D-glu-meso-2,6-diaminopimeloyl-D-ala-D-ala + UDP  (cytosol)
   Genes: WP_020013836.1 or WP_033327406.1

50. PBP substrate translocator (UAAGMDt)
   Undecaprenyl-diphospho-N-acetylmuramoyl-(N-acetylglucosamine)-L-ala-D-glu-meso-2,6-diaminopimeloyl-D-ala-D-ala [cytosol] <-> Undecaprenyl-diphospho-N-acetylmuramoyl-(N-acetylglucosamine)-L-ala-D-glu-meso-2,6-diaminopimeloyl-D-ala-D-ala [extracellular space]
   Genes: WP_084468001.1

51. Ethanolamine ammonia-lyase (ETHAAL), EC 4.3.1.7
   Ethanolamine -> Acetaldehyde + Ammonium  (cytosol)

52. Fatty-acid-CoA ligase (decanoate transport via vectoral Co-A coupling) (FACOAL100t2pp)
   ATP [cytosol] + CoA [cytosol] + Decanoate (n-C10:0) [periplasm] + H+ [periplasm] -> AMP [cytosol] + Decanoyl-CoA (n-C10:0CoA) [cytosol] + H+ [cytosol] + Diphosphate [cytosol]
   Genes: WP_020013935.1

53. Fatty-acid-CoA thioesterase (decanoate) (FACOAE100), EC 3.1.2.2
   Decanoyl-CoA (n-C10:0CoA) + H2O -> CoA + Decanoate (n-C10:0) + H+  (cytosol)
   Genes: WP_020018157.1

54. Fatty-acid-CoA ligase (dodecanoate transport via vectoral Co-A coupling) (FACOAL120t2pp)
   ATP [cytosol] + CoA [cytosol] + Dodecanoate (n-C12:0) [periplasm] + H+ [periplasm] -> AMP [cytosol] + Dodecanoyl-CoA (n-C12:0CoA) [cytosol] + H+ [cytosol] + Diphosphate [cytosol]
   Genes: WP_020013935.1

55. Fatty-acid-CoA thioesterase (dodecanoate) (FACOAE120), EC 3.1.2.2
   Dodecanoyl-CoA (n-C12:0CoA) + H2O -> CoA + Dodecanoate (n-C12:0) + H+  (cytosol)
   Genes: WP_020018157.1

56. Fatty-acid-CoA ligase (tetradecanoate transport via vectoral Co-A coupling) (FACOAL140t2pp)
   ATP [cytosol] + CoA [cytosol] + H+ [periplasm] + Tetradecanoate (n-C14:0) [periplasm] -> AMP [cytosol] + H+ [cytosol] + Diphosphate [cytosol] + Tetradecanoyl-CoA (n-C14:0CoA) [cytosol]
   Genes: WP_020013935.1

57. Fatty-acid-CoA thioesterase (tetradecanoate) (FACOAE140), EC 3.1.2.2
   H2O + Tetradecanoyl-CoA (n-C14:0CoA) -> CoA + H+ + Tetradecanoate (n-C14:0)  (cytosol)
   Genes: WP_020018157.1

58. Fatty-acid-CoA ligase (tetradecenoate transport via vectoral Co-A coupling) (FACOAL141t2pp)
   ATP [cytosol] + CoA [cytosol] + H+ [periplasm] + Tetradecenoate (n-C14:1) [periplasm] -> AMP [cytosol] + H+ [cytosol] + Diphosphate [cytosol] + Tetradecenoyl-CoA (n-C14:1CoA) [cytosol]
   Genes: WP_020013935.1

59. Fatty-acid-CoA thioesterase (tetradecenoate) (FACOAE141)
   H2O + Tetradecenoyl-CoA (n-C14:1CoA) -> CoA + H+ + Tetradecenoate (n-C14:1)  (cytosol)
   Genes: WP_020018157.1

60. Fatty-acid-CoA ligase (hexadecanoate transport via vectoral Co-A coupling) (FACOAL160t2pp)
   ATP [cytosol] + CoA [cytosol] + H+ [periplasm] + Hexadecanoate (n-C16:0) [periplasm] -> AMP [cytosol] + H+ [cytosol] + Palmitoyl-CoA (n-C16:0CoA) [cytosol] + Diphosphate [cytosol]
   Genes: WP_020013935.1

61. Fatty-acid-CoA thioesterase (hexadecanoate) (FACOAE160), EC 3.1.2.22
   H2O + Palmitoyl-CoA (n-C16:0CoA) -> CoA + H+ + Hexadecanoate (n-C16:0)  (cytosol)
   Genes: WP_020018157.1

62. Fatty-acid-CoA ligase (hexadecenoate transport via vectoral Co-A coupling) (FACOAL161t2pp)
   ATP [cytosol] + CoA [cytosol] + H+ [periplasm] + Hexadecenoate (n-C16:1) [periplasm] -> AMP [cytosol] + H+ [cytosol] + Hexadecenoyl-CoA (n-C16:1CoA) [cytosol] + Diphosphate [cytosol]
   Genes: WP_020013935.1

63. Fatty-acid-CoA thioesterase (hexadecenoate) (FACOAE161)
   H2O + Hexadecenoyl-CoA (n-C16:1CoA) -> CoA + H+ + Hexadecenoate (n-C16:1)  (cytosol)
   Genes: WP_020018157.1

64. Fatty-acid-CoA ligase (octadecanoate transport via vectoral Co-A coupling) (FACOAL180t2pp)
   ATP [cytosol] + CoA [cytosol] + H+ [periplasm] + Octadecanoate (n-C18:0) [periplasm] -> AMP [cytosol] + H+ [cytosol] + Diphosphate [cytosol] + Stearoyl-CoA (n-C18:0CoA) [cytosol]
   Genes: WP_020013935.1

65. Fatty-acid-CoA thioesterase (octadecanoate) (FACOAE180), EC 3.1.2.2
   H2O + Stearoyl-CoA (n-C18:0CoA) -> CoA + H+ + Octadecanoate (n-C18:0)  (cytosol)
   Genes: WP_020018157.1

66. Fatty-acid-CoA ligase (octadecenoate transport via vectoral Co-A coupling) (FACOAL181t2pp)
   ATP [cytosol] + CoA [cytosol] + H+ [periplasm] + Octadecenoate (n-C18:1) [periplasm] -> AMP [cytosol] + H+ [cytosol] + Octadecenoyl-CoA (n-C18:1CoA) [cytosol] + Diphosphate [cytosol]
   Genes: WP_020013935.1

67. Fatty-acid-CoA thioesterase (octadecenoate) (FACOAE181)
   H2O + Octadecenoyl-CoA (n-C18:1CoA) -> CoA + H+ + Octadecenoate (n-C18:1)  (cytosol)
   Genes: WP_020018157.1

68. Fatty-acid-CoA ligase (hexanoate transport via vectoral Co-A coupling) (FACOAL60t2pp)
   ATP [cytosol] + CoA [cytosol] + H+ [periplasm] + Hexanoate (n-C6:0) [periplasm] -> AMP [cytosol] + H+ [cytosol] + Hexanoyl-CoA (n-C6:0CoA) [cytosol] + Diphosphate [cytosol]
   Genes: WP_020013935.1

69. Fatty-acid-CoA thioesterase (hexanoate) (FACOAE60)
   H2O + Hexanoyl-CoA (n-C6:0CoA) -> CoA + H+ + Hexanoate (n-C6:0)  (cytosol)
   Genes: WP_020018157.1

70. Fatty-acid-CoA ligase (octanoate transport via vectoral Co-A coupling) (FACOAL80t2pp)
   ATP [cytosol] + CoA [cytosol] + H+ [periplasm] + Octanoate (n-C8:0) [periplasm] -> AMP [cytosol] + H+ [cytosol] + Octanoyl-CoA (n-C8:0CoA) [cytosol] + Diphosphate [cytosol]
   Genes: WP_020013935.1

71. Fatty-acid-CoA thioesterase (octanoate) (FACOAE80)
   H2O + Octanoyl-CoA (n-C8:0CoA) -> CoA + H+ + Octanoate (n-C8:0)  (cytosol)
   Genes: WP_020018157.1

72. Glucosamine-1-phosphate N-acetyltransferase (G1PACT), EC 2.3.1.157
   Acetyl-CoA + D-Glucosamine 1-phosphate -> N-Acetyl-D-glucosamine 1-phosphate + CoA + H+  (cytosol)
   Genes: WP_084468340.1

73. UDP-N-acetylglucosamine diphosphorylase (UAGDP), EC 2.7.7.23
   N-Acetyl-D-glucosamine 1-phosphate + H+ + UTP -> Diphosphate + UDP-N-acetyl-D-glucosamine  (cytosol)
   Genes: WP_084468340.1

74. UDP-N-acetylglucosamine 1-carboxyvinyltransferase (UAGCVT), EC 2.5.1.7
   Phosphoenolpyruvate + UDP-N-acetyl-D-glucosamine -> Phosphate + UDP-N-acetyl-3-O-(1-carboxyvinyl)-D-glucosamine  (cytosol)
   Genes: WP_020013735.1

75. UDP-N-acetylenolpyruvoylglucosamine reductase (UAPGR), EC 1.3.1.98
   H+ + NADPH + UDP-N-acetyl-3-O-(1-carboxyvinyl)-D-glucosamine -> NADP+ + UDP-N-acetylmuramate  (cytosol)
   Genes: WP_026365828.1

76. UDP-N-acetylmuramoyl-L-alanine synthetase (UAMAS), EC 6.3.2.8
   L-Alanine + ATP + UDP-N-acetylmuramate -> ADP + H+ + Phosphate + UDP-N-acetylmuramoyl-L-alanine  (cytosol)
   Genes: WP_020016677.1

77. UDP-N-acetylmuramoyl-L-alanyl-D-glutamate synthetase (UAMAGS), EC 6.3.2.9
   ATP + D-Glutamate + UDP-N-acetylmuramoyl-L-alanine -> ADP + H+ + Phosphate + UDP-N-acetylmuramoyl-L-alanyl-D-glutamate  (cytosol)
   Genes: WP_020016680.1

78. UDP-N-acetylmuramoyl-L-alanyl-D-glutamyl-meso-2,6-diaminopimelate synthetase (UAAGDS), EC 6.3.2.13
   Meso-2,6-Diaminoheptanedioate + ATP + UDP-N-acetylmuramoyl-L-alanyl-D-glutamate -> ADP + H+ + Phosphate + UDP-N-acetylmuramoyl-L-alanyl-D-gamma-glutamyl-meso-2,6-diaminopimelate  (cytosol)
   Genes: WP_020016683.1

79. Alpha-D-glucose cytidylyltransferase (G1PCTYT), EC 2.7.7.33
   CTP + D-Glucose 1-phosphate + H+ <-> Diphosphate + CDP-glucose  (cytosol)

80. CDP glucose 4 6 dehydratase (CDPGLC46DH), EC 4.2.1.45
   CDP-glucose -> H2O + CDP-4-dehydro-6-deoxy-D-glucose  (cytosol)

81. CDP 4 dehydro 6 deoxyglucose reductase (CDP4D6DGLCRx)
   H+ + NADH + CDP-4-dehydro-6-deoxy-D-glucose -> H2O + NAD+ + CDP-4-dehydro-3-6-dideoxy-D-glucose  (cytosol)

82. CDP abequose synthase (CDPABEQS)
   H+ + NADH + CDP-4-dehydro-3-6-dideoxy-D-glucose -> NAD+ + CDP-abequose  (cytosol)

83. Abequosyl transferase (UDCPAT)
   CDP-abequose + Undecaprenyl diphosphate galactose-rhamnose-mannose -> CDP + H+ + Undecaprenyl diphosphate galactose-rhamnose-mannose-abequose  (cytosol)

84. O-antigen Acetyl-Transferase (OACT)
   Acetyl-CoA + Undecaprenyl diphosphate galactose-rhamnose-mannose-abequose -> CoA + Undecaprenyl diphosphate galactose-rhamnose-mannose-abequose-acetyl  (cytosol)

85. Glucose-1-phosphate thymidylyltransferase (G1PTT), EC 2.7.7.24
   DTTP + D-Glucose 1-phosphate + H+ -> DTDPglucose + Diphosphate  (cytosol)
   Genes: WP_020013420.1

86. DTDPglucose 4,6-dehydratase (TDPGDH), EC 4.2.1.46
   DTDPglucose -> DTDP-4-dehydro-6-deoxy-D-glucose + H2O  (cytosol)
   Genes: WP_020013416.1 or WP_020014188.1 or WP_020014988.1

87. DTDP-4-dehydrorhamnose 3,5-epimerase (TDPDRE), EC 5.1.3.13
   DTDP-4-dehydro-6-deoxy-D-glucose -> DTDP-4-dehydro-6-deoxy-L-mannose  (cytosol)
   Genes: WP_020013417.1

88. DTDP-4-dehydrorhamnose reductase (TDPDRR), EC 1.1.1.133
   DTDP-4-dehydro-6-deoxy-L-mannose + H+ + NADPH -> DTDP-L-rhamnose + NADP+  (cytosol)
   Genes: WP_020013418.1

89. Rhamnosyl transferase (UDCPRT)
   DTDP-L-rhamnose + Undecaprenyl diphosphate galactose -> DTDP + H+ + Undecaprenyl diphosphate galactose-rhamnose  (cytosol)

90. Mannosyl transferase (UDCPMT)
   GDP-D-mannose + Undecaprenyl diphosphate galactose-rhamnose -> GDP + H+ + Undecaprenyl diphosphate galactose-rhamnose-mannose  (cytosol)

91. UTP-glucose-1-phosphate uridylyltransferase (irreversible) (GALUi), EC 2.7.7.9
   D-Glucose 1-phosphate + H+ + UTP -> Diphosphate + UDPglucose  (cytosol)
   Genes: WP_020015276.1

92. UDPglucose 6-dehydrogenase (UDPGD), EC 1.1.1.22
   H2O + 2 NAD+ + UDPglucose -> 3 H+ + 2 NADH + UDP-D-glucuronate  (cytosol)
   Genes: WP_020013415.1 or WP_020017709.1 or WP_020017720.1

93. Glutamine-fructose-6-phosphate transaminase (GF6PTA), EC 2.6.1.16
   D-Fructose 6-phosphate + L-Glutamine -> D-Glucosamine 6-phosphate + L-Glutamate  (cytosol)
   Genes: WP_020016577.1 or WP_026365838.1

94. Phosphoglucosamine mutase (PGAMT), EC 5.4.2.10
   D-Glucosamine 1-phosphate <-> D-Glucosamine 6-phosphate  (cytosol)
   Genes: WP_020017473.1

95. Glutamate racemase (GLUR), EC 5.1.1.3
   D-Glutamate <-> L-Glutamate  (cytosol)
   Genes: WP_020013276.1

96. Mannose-1-phosphate guanylyltransferase (GDP) (MAN1PT2), EC 2.7.7.22
   GDP + H+ + D-Mannose 1-phosphate -> GDP-D-mannose + Phosphate  (cytosol)
   Genes: WP_026365316.1

97. GDP-mannose mannosyl hydrolase (GDPMNH)
   GDP-D-mannose + H2O -> GDP + H+ + D-Mannose  (cytosol)
   Genes: WP_084467723.1

98. Myo-inositol 1-phosphatase (MI1PP), EC 3.1.3.25
   H2O + 1D-myo-Inositol 1-phosphate -> Myo-Inositol + Phosphate  (cytosol)
   Genes: WP_020014249.1 or WP_020014530.1 or WP_020016488.1

99. Undecaprenyl-diphosphatase (UDCPDP)
   H2O + Undecaprenyl diphosphate -> H+ + Phosphate + Undecaprenyl phosphate  (cytosol)
   Genes: WP_020014710.1

100. Undecaprenol-phosphate galactosephosphotransferase (UDCPGT)
   2 H+ + Undecaprenyl phosphate + UDPgalactose -> UMP + Undecaprenyl diphosphate galactose  (cytosol)